MapMan bin: Protein homeostasis > ubiquitin-proteasome system > 26S proteasome > 19S regulatory particle > non-ATPase components > regulatory component RPN11
Species: Zostera marina
Database: MapMan bin assignment (PLAZA 5.0)
Identifier: 19.2.5.2.2.10
Parent bin: Protein homeostasis > ubiquitin-proteasome system > 26S proteasome > 19S regulatory particle > non-ATPase components

Genes assigned to this bin (1):
- Zosma06g07270
